One subsystem of EMBL GEMs Actinomadura rifamycini DSM 43936, a genome-scale metabolic model of Actinomadura rifamycini DSM 43936: 13 reactions and 14 genes.
The model file names no subsystems; reactions are grouped by the subsystem or pathway that their identifiers have in BiGG, VMH, KEGG or MetaCyc, so a group may be only a fragment of its pathway.

1. Acetate kinase, EC 2.7.2.15
   Acetate + ATP <=> Acetyl phosphate + ADP  (cytosol)
   Genes: WP_026402263.1

2. Acetyl-CoA synthetase, EC 6.2.1.1
   Acetate + ATP + CoA => Acetyl-CoA + AMP + Diphosphate  (cytosol)
   Genes: WP_026402950.1 or WP_026403050.1

3. Acetaldehyde dehydrogenase (acetylating), EC 1.2.1.10
   Acetaldehyde + CoA + NAD+ <=> Acetyl-CoA + H+ + NADH  (cytosol)
   Genes: WP_026401649.1

4. Aldose reductase (acetol)
   Acetol + H+ + NADPH => (S)-Propane-1,2-diol + NADP+  (cytosol)

5. D-Lactaldehyde NAD+ oxidoreductase (glutathione-formylating)
   Reduced glutathione + D-Lactaldehyde + NAD+ <=> H+ + (R)-S-Lactoylglutathione + NADH  (cytosol)
   Genes: WP_026404328.1

6. D-lactate dehydrogenase, EC 1.1.1.28
   D-Lactate + NAD+ <=> H+ + NADH + Pyruvate  (cytosol)
   Genes: WP_026403568.1

7. Pyruvate flavodoxin oxidoreductase, EC 1.2.7.-, 1.2.7.1
   CoA + H+ + Pyruvate + Flavodoxin (oxidized) - obsolete => Acetyl-CoA + CO2 + Flavodoxin (reduced) - obsolete  (cytosol)
   Genes: WP_026405936.1 and WP_064743556.1

8. Pyruvate Oxidase (2)
   H+ + H2O + 1.5 O2 + Phosphate + Pyruvate => Acetyl phosphate + CO2 + 2 Hydrogen peroxide  (cytosol)
   Genes: WP_026404538.1

9. Pyruvate decarboxylase, EC 4.1.1.1
   H+ + Pyruvate => Acetaldehyde + CO2  (cytosol)
   Genes: WP_026403206.1

10. Alcohol dehydrogenase  reverse rxn  acetaldehyde   ethanol, EC 1.1.1.71
   Acetaldehyde + H+ + NADH => Ethanol + NAD+  (cytosol)
   Genes: WP_026404328.1

11. Alcohol dehydrogenase (ethanol), EC 1.1.1.71
   Ethanol + NAD+ <=> Acetaldehyde + H+ + NADH  (cytosol)
   Genes: WP_026400563.1 or WP_026402888.1 or WP_026404328.1

12. L LACD
   L-Lactate + 2 Ferricytochrome c => Pyruvate + 2 Ferrocytochrome c C42H53FeN8O6S2  (cytosol)
   Genes: WP_026401607.1

13. Oxaloacetate decarboxylase, EC 4.1.1.3
   H+ + Oxaloacetate => CO2 + Pyruvate  (cytosol)
   Genes: WP_026400584.1

Subsystem: Pyruvate metabolism